FMN biosynthesis in Acidothermus cellulolyticus 11B

Class: Cofactor biosynthesis. Proteins placed by automatic annotation (unreviewed entries).

Sub-pathway: FMN from riboflavin (ATP route)
Step 1 of 1: riboflavin kinase (EC 2.7.1.26); FAD synthase (EC 2.7.7.2). Genes: Acel_1511 (A0LV23)
  riboflavin + ATP = FMN + ADP + H(+) [RHEA:14357]
  FMN + ATP + H(+) = FAD + diphosphate [RHEA:17237]
